L-valine biosynthesis in Flavilitoribacter nigricans DSM 23189 = NBRC 102662

Class: Amino-acid biosynthesis. Proteins placed by automatic annotation (unreviewed entries).

Sub-pathway: L-valine from pyruvate
Step 1 of 4: acetolactate synthase (EC 2.2.1.6). Genes: ilvB (CRP01_35500, A0A2D0MZS3), ilvN (CRP01_35495, A0A2D0MZT8)
  2 pyruvate + H(+) = (2S)-2-acetolactate + CO2 [RHEA:25249]
Step 3 of 4: dihydroxy-acid dehydratase (EC 4.2.1.9). Genes: ilvD (CRP01_35505, A0A2D0N230)
  (2R,3R)-2,3-dihydroxy-3-methylpentanoate = (S)-3-methyl-2-oxopentanoate + H2O [RHEA:27694]
  (2R)-2,3-dihydroxy-3-methylbutanoate = 3-methyl-2-oxobutanoate + H2O [RHEA:24809]
Step 4 of 4: branched-chain-amino-acid transaminase (EC 2.6.1.42). Genes: CRP01_17455 (A0A2D0NC05)
  L-valine + 2-oxoglutarate = 3-methyl-2-oxobutanoate + L-glutamate [RHEA:24813]
  L-leucine + 2-oxoglutarate = 4-methyl-2-oxopentanoate + L-glutamate [RHEA:18321]
  L-isoleucine + 2-oxoglutarate = (S)-3-methyl-2-oxopentanoate + L-glutamate [RHEA:24801]

Not placed at a step:
Other members. Genes: ilvC (CRP01_00285, A0A2D0NIQ6)
